Siroheme biosynthesis in Actinomadura syzygii

Class: Porphyrin-containing compound metabolism. Proteins placed by automatic annotation (unreviewed entries).

Sub-pathway: sirohydrochlorin from precorrin-2
Step 1 of 1: precorrin-2 dehydrogenase (EC 1.3.1.76). Genes: cobA (FXF65_31260, A0A5D0TYC8)
  precorrin-2 + NAD(+) = sirohydrochlorin + NADH + 2 H(+) [RHEA:15613]
